One subsystem of Gut microbiome atlas model msp_1840, a genome-scale metabolic model of unclassified Clostridiales Family XIII. Incertae Sedis (metagenomic species pangenome msp_1840): 11 reactions.
The model file names no subsystems; reactions are grouped by the subsystem or pathway that their identifiers have in BiGG, VMH, KEGG or MetaCyc, so a group may be only a fragment of its pathway.

1. GTP:oxaloacetate carboxy-lyase (transphosphorylating), EC 4.1.1.32
   Oxaloacetate + GTP + H+ -> CO2 + GDP + Phosphoenolpyruvate  (cytosol)

2. ATP:pyruvate O2-phosphotransferase, EC 2.7.1.40
   ADP + Phosphoenolpyruvate -> ATP + Pyruvate  (cytosol)

3. pyruvate:thiamin diphosphate acetaldehydetransferase, EC 1.2.4.1, 2.2.1.6, 4.1.1.1
   Pyruvate + TPP + H+ -> CO2 + 2-Hydroxyethyl-ThPP  (cytosol)

4. pyruvate:ferredoxin 2-oxidoreductase (CoA-acetylating), EC 1.2.7.1
   CoA + Pyruvate + 2 Oxidizedferredoxin -> CO2 + Acetyl-CoA + 2 H+ + 2 Reducedferredoxin  (cytosol)

5. acetyl-CoA:enzyme N6-(dihydrolipoyl)lysine S-acetyltransferase, EC 2.3.1.12
   Acetyl-CoA + Dihydrolipoamide <-> CoA + S-Acetyldihydrolipoamide  (cytosol)

6. ITP:oxaloacetate carboxy-lyase (transphosphorylating), EC 4.1.1.32
   Oxaloacetate + H+ + ITP -> CO2 + Phosphoenolpyruvate + IDP  (cytosol)

7. Ethanol:NAD+ oxidoreductase, EC 1.1.1.1, 1.1.1.71
   NAD + Ethanol <-> NADH + H+ + Acetaldehyde  (cytosol)

8. Acetaldehyde:NAD+ oxidoreductase, EC 1.2.1.3, 1.2.1.5
   H2O + NAD + Acetaldehyde -> NADH + Acetate + 2 H+  (cytosol)

9. D-Glyceraldehyde-3-phosphate:NAD+ oxidoreductase(phosphorylating), EC 1.2.1.12, 1.2.1.13, 1.2.1.59
   NAD + Phosphate + Glyceraldehyde3-phosphate <-> NADH + 1,3-Bisphospho-D-glycerate  (cytosol)

10. ATP:3-phospho-D-glycerate 1-phosphotransferase, EC 2.7.2.3
   ADP + 1,3-Bisphospho-D-glycerate -> ATP + H+ + 3-Phosphoglycerate  (cytosol)

11. 2-Phospho-D-glycerate 2,3-phosphomutase, EC 5.4.2.1, 5.4.2.4
   2-Phospho-D-glycerate <-> 3-Phosphoglycerate  (cytosol)

Subsystem: Glycolysis / Gluconeogenesis